EMBL GEMs Thermosulfurimonas dismutans S95: Murein Biosynthesis
Organism: Thermosulfurimonas dismutans S95
9 reactions and 2 genes.
The model file names no subsystems; reactions are grouped by the subsystem or pathway that their identifiers have in BiGG, VMH, KEGG or MetaCyc, so a group may be only a fragment of its pathway.

1. Murein D,D-carboxypeptidase (murein5p3p) (periplasm), EC 3.4.16.4
   H2O + Two linked disacharide pentapeptide and tripeptide murein units (uncrosslinked, middle of chain) -> D-Alanine + Two linked disacharide tetrapeptide and tripeptide murein units (uncrosslinked, middle of chain)  (periplasm)

2. Murein polymerizing transglycosylase
   2 Undecaprenyl-diphospho-N-acetylmuramoyl-(N-acetylglucosamine)-L-ala-D-glu-meso-2,6-diaminopimeloyl-D-ala-D-ala [cytosol] -> 2 H+ [cytosol] + 2 Undecaprenyl diphosphate [cytosol] + Two linked disacharide pentapeptide murein units (uncrosslinked, middle of chain) [periplasm]
   Genes: WP_068670217.1

3. Murein crosslinking transpeptidase 1A:(A2pm->D-ala) (periplasm)
   Two linked disacharide pentapeptide murein units (uncrosslinked, middle of chain) -> D-Alanine + Two disacharide linked murein units, pentapeptide crosslinked tetrapeptide (A2pm->D-ala) (middle of chain)  (periplasm)
   Genes: WP_084270870.1

4. Murein D,D-carboxypeptidase (murein5px4p) (periplasm), EC 3.4.16.4
   H2O + Two disacharide linked murein units, pentapeptide crosslinked tetrapeptide (A2pm->D-ala) (middle of chain) -> D-Alanine + Two disacharide linked murein units, tetrapeptide corsslinked tetrapeptide (A2pm->D-ala) (middle of chain)  (periplasm)

5. Murein crosslinking transpeptidase 1B:(A2pm->A2pm) (periplasm)
   Two linked disacharide pentapeptide murein units (uncrosslinked, middle of chain) -> D-Alanyl-D-alanine + Two disacharide linked murein units, pentapeptide corsslinked tripeptide (A2pm->A2pm) (middle of chain)  (periplasm)
   Genes: WP_084270870.1

6. Murein L,D-carboxypeptidase (murein5px3p) (periplasm), EC 3.4.17.13
   H2O + Two disacharide linked murein units, pentapeptide corsslinked tripeptide (A2pm->A2pm) (middle of chain) -> D-Alanyl-D-alanine + Two disacharide linked murein units, tripeptide crosslinked tripeptide (A2pm->A2pm) (middle of chain)  (periplasm)

7. Murein polymerizing transglycosylase 2 (three linked units)
   Undecaprenyl-diphospho-N-acetylmuramoyl-(N-acetylglucosamine)-L-ala-D-glu-meso-2,6-diaminopimeloyl-D-ala-D-ala [cytosol] + Two linked disacharide pentapeptide murein units (uncrosslinked, middle of chain) [periplasm] -> H+ [cytosol] + Undecaprenyl diphosphate [cytosol] + Three linked disacharide pentapeptide murein units (uncrosslinked, middle of chain) [periplasm]

8. Murein crosslinking transpeptidase 1A:(A2pm->D-ala) (periplasm)
   Three linked disacharide pentapeptide murein units (uncrosslinked, middle of chain) -> 2 D-Alanine + Three disacharide linked murein units (pentapeptide crosslinked tetrapeptide (A2pm->D-ala) tetrapeptide corsslinked tetrapeptide (A2pm->D-ala)) (middle of chain)  (periplasm)
   Genes: WP_084270870.1

9. Murein D,D-carboxypeptidase (murein5px4px4p) (periplasm), EC 3.4.16.4
   H2O + Three disacharide linked murein units (pentapeptide crosslinked tetrapeptide (A2pm->D-ala) tetrapeptide corsslinked tetrapeptide (A2pm->D-ala)) (middle of chain) -> D-Alanine + Three disacharide linked murein units (tetrapeptide crosslinked tetrapeptide (A2pm->D-ala) & tetrapeptide corsslinked tetrapeptide (A2pm->D-ala)) (middle of chain)  (periplasm)